2529382.3 (emmamglass/ProbioticsAndWomensHealth): Ascorbate and aldarate metabolism
Organism: Enterobacter quasihormaechei
10 reactions and 18 genes.
The model file names no subsystems; reactions are grouped by the subsystem or pathway that their identifiers have in BiGG, VMH, KEGG or MetaCyc, so a group may be only a fragment of its pathway.
The model names genes by KEGG entries, such as ecli:ECNIH5_02350. These are probably homologs, not this organism's own genes.

- L-Ascorbate + Protein N-pros-phosphohistidine <=> L-Ascorbate 6-phosphate + Protein histidine in the cytosol. rxn07486 (EC 2.7.1.69), encoded by ecli:ECNIH5_02350 or ecle:ECNIH2_16080 or sda:GGS_0236 or ppy:PPE_03460 or ecle:ECNIH2_03135 or exf:BFV63_15245 or ocn:CUC15_17000 or ebg:FAI37_04430 or ecle:ECNIH2_16075.
- H2O + L-Ascorbate 6-phosphate <=> 3-keto-L-gulonate-6-phosphate in the cytosol. L-ascorbate 6-phosphate lactonase (EC 3.1.1.-), encoded by aar:Acear_0951 or ecle:ECNIH2_03125.
- D-Mucic acid => H2O + 5-Dehydro-4-deoxy-D-glucarate in the cytosol. D-galactarate hydro-lyase (EC 4.2.1.42), encoded by eclx:LI66_19725.
- D-Glucarate <=> H2O + 5-Dehydro-4-deoxy-D-glucarate in the cytosol. D-Glucarate hydro-lyase (EC 4.2.1.40), encoded by ecli:ECNIH5_17065 or azl:AZL_a04700.
- 5-Dehydro-4-deoxy-D-glucarate <=> Tartronate semialdehyde + Pyruvate in the cytosol. 5-Dehydro-4-deoxy-D-glucarate tartronate-semialdehyde-lyase (EC 4.1.2.20), encoded by ecle:ECNIH2_20450.
- Pyruvate + Tartronate semialdehyde <=> 2-Dehydro-3-deoxy-D-glucarate in the cytosol. rxn02346 (EC 4.1.2.20), encoded by ecle:ECNIH2_20450.
- D-Glucarate <=> 2-Dehydro-3-deoxy-D-glucarate + H2O in the cytosol. D-glucarate hydro-lyase (EC 4.2.1.40), encoded by ecli:ECNIH5_17065 or azl:AZL_a04700.
- L-Galactose + NAD <=> L-Galactono-1,4-lactone + NADH + H+ in the cytosol. L-Galactose:Nad+ 1-Oxidoreductase (EC 1.1.1.122, 1.1.1.316), encoded by spau:DRN02_018150.
- Glucurone + 2 H2O + NAD <=> NADH + 3 H+ + D-Glucarate in the cytosol. D-Glucuronolactone:NAD+ oxidoreductase (EC 1.2.1.3), encoded by bxe:Bxe_A0172.
- L-Arabinono-1,4-lactone + H2O <=> L-Arabinonate + H+ in the cytosol. L-Arabinono-1,4-lactone lactonohydrolase (EC 3.1.1.15), encoded by lch:Lcho_3534.

Genes: ecli:ECNIH5_17065, azl:AZL_a04700, ecli:ECNIH5_02350, ecle:ECNIH2_16080, sda:GGS_0236, ppy:PPE_03460, ecle:ECNIH2_03135, exf:BFV63_15245, ocn:CUC15_17000, ebg:FAI37_04430, ecle:ECNIH2_16075, eclx:LI66_19725, spau:DRN02_018150, ecle:ECNIH2_20450, aar:Acear_0951, ecle:ECNIH2_03125, bxe:Bxe_A0172, lch:Lcho_3534